Target: Mycn
Organism: Mus musculus (translated from human by orthology)
Identifier: P03966
Protein name: N-myc proto-oncogene protein

Regulation collected from pathway and interaction resources:
Gsk3b (Glycogen synthase kinase-3 beta) inhibits Mycn [NetworKIN, PhosphoSite, REACH, SIGNOR, SPIKE, Sparser; PMID 17570479, 20530674, 21885865, 22789543, 27728805, 31452837, 33981003, 17145710]
Mtor (Serine/threonine-protein kinase mTOR) acts on Mycn [HPRD, PhosphoSite, iPTMnet, phosphoELM; PMID 19111882, 27571165, 34258104]
E2f1 (Transcription factor E2F1) activates Mycn [ACSN, SPIKE, Wang; PMID 12438307, 18319725]
E2f2 (Transcription factor E2F2) activates Mycn [ACSN, SPIKE; PMID 12438307, 18319725]
E2f3 activates Mycn [ACSN, SPIKE; PMID 12438307, 18319725]
Csnk2a1 (Casein kinase II subunit alpha) acts on Mycn [HPRD, HPRD-phos, PhosphoNetworks, PhosphoPoint, PhosphoSite, SIGNOR, iPTMnet, phosphoELM; PMID 1425701]
Csnk2a2 (Casein kinase II subunit alpha') acts on Mycn [HPRD, HPRD-phos, PhosphoPoint, PhosphoSite, SIGNOR, iPTMnet, phosphoELM; PMID 1425701]
Huwe1 inhibits Mycn [SIGNOR; PMID 33628735]
Sp1 activates (majority of sources) or inhibits Mycn [ExTRI, NTNU.Curated, ORegAnno, TRRUST, DoRothEA confidence D; PMID 14567977, 14645238, 21123453, 22815527]
E2f1 (Transcription factor E2F1) induces transcription of Mycn [DoRothEA-A, ExTRI, HOCOMOCO, HTRI, HTRIdb, JASPAR, NTNU.Curated, TFactS, TRRUST, DoRothEA confidence A; PMID 12438307, 14645238, 16931907]
Mycn (N-myc proto-oncogene protein) induces transcription of Mycn [ExTRI, NTNU.Curated; PMID 15382088, 19766596, 1986238]
Gli3 (Transcription activator GLI3) represses transcription of Mycn [SIGNOR; PMID 17419683, 19860666]
Sp3 (Transcription factor Sp3) induces transcription of Mycn [ExTRI, NTNU.Curated, RegNetwork, TRED, TRRUST, DoRothEA confidence A; PMID 14567977, 14645238]
Ctnnb1 (Catenin beta-1) induces transcription of Mycn [TFactS; PMID 15907834]
E2f2 (Transcription factor E2F2) induces transcription of Mycn [DoRothEA-A, ExTRI, HTRI, HTRIdb, NTNU.Curated, TFactS, DoRothEA confidence A; PMID 12438307]
E2f3 induces transcription of Mycn [DoRothEA-A, ExTRI, HTRI, HTRIdb, TFactS, DoRothEA confidence A; PMID 12438307]
Eno1 (Alpha-enolase) induces transcription of Mycn [TRRUST; PMID 15382088]
Ets1 (Protein C-ets-1) induces transcription of Mycn [ExTRI, NTNU.Curated, PAZAR, DoRothEA confidence D; PMID 9285565]
Ets2 (Protein C-ets-2) induces transcription of Mycn [ExTRI, NTNU.Curated; PMID 9285565]
Etv4 induces transcription of Mycn [ExTRI, NTNU.Curated; PMID 9285565]
Gli1 (Transcription activator GLI1) induces transcription of Mycn [GEREDB, SIGNOR; PMID 19860666]
Hdac2 regulates transcription of Mycn [TRRUST; PMID 15382088]
Hoxa10 (Homeobox protein Hox-A10) inhibits (majority of sources) or activates Mycn [SIGNOR, TRRUST, DoRothEA confidence D; PMID 21261500]
Hoxa9 (Homeobox protein Hox-A9) induces transcription of Mycn [SIGNOR, TRRUST, DoRothEA confidence D; PMID 21261500]
Klf10 (Krueppel-like factor 10) represses transcription of Mycn [ExTRI, NTNU.Curated; PMID 17951258]
Mxi1 (Max-interacting protein 1) induces transcription of Mycn [TRRUST, DoRothEA confidence D; PMID 15382088]
Ncor2 induces transcription of Mycn [TRRUST; PMID 21212796]
Nr1d2 (Nuclear receptor subfamily 1 group D member 2) represses transcription of Mycn [ExTRI, NTNU.Curated; PMID 9121434]
Pax5 (Paired box protein Pax-5) induces transcription of Mycn [TRRUST, DoRothEA confidence D; PMID 9545244]
Pias2 (E3 SUMO-protein ligase PIAS2) represses transcription of Mycn [TRRUST; PMID 21123453]
Rora (Nuclear receptor ROR-alpha) induces transcription of Mycn [ExTRI, NTNU.Curated; PMID 9121434]
Smad4 (SMAD family member 4) induces transcription of Mycn [ExTRI, NTNU.Curated; PMID 17585069]
Sox2 induces transcription of Mycn [IntAct, Pavlidis2021, DoRothEA confidence D; PMID 21532573]
Tal1 (T-cell acute lymphocytic leukemia protein 1 homolog) induces transcription of Mycn [TRRUST, DoRothEA confidence D; PMID 24334727]
Tbx2 (T-box transcription factor TBX2) represses transcription of Mycn [ExTRI, NTNU.Curated; PMID 15843407]
Tcf7l1 represses transcription of Mycn [Pavlidis2021; PMID 24832538]
Wt1 represses transcription of Mycn [ExTRI, GEREDB, NTNU.Curated, RegNetwork, TRED, TRRUST, DoRothEA confidence A; PMID 10470095]
Ybx1 (Y-box-binding protein 1) induces transcription of Mycn [TRRUST, DoRothEA confidence D; PMID 17072343]
Phosphorylation at Thr58 by Gsk3b [KEA, PhosphoSite, REACH, SIGNOR, Sparser; PMID 17570479, 20530674, 21885865, 22789543, 27728805, 31452837, 33981003]
Phosphorylation at Ser62 by Mapk1 [KEA, PhosphoSite; PMID 17570479]; Mapk3 [PhosphoSite]; Mtor [HPRD, PhosphoSite, phosphoELM]
Phosphorylation at Ser259 by Csnk2a1 [SIGNOR; PMID 1425701]; Csnk2a2 [SIGNOR; PMID 1425701]
Phosphorylation at Ser261 by Csnk2a1 [HPRD, KEA, PhosphoNetworks, PhosphoSite, SIGNOR, phosphoELM; PMID 1425701]; Csnk2a2 [HPRD, KEA, PhosphoSite, SIGNOR, phosphoELM; PMID 1425701]
Binding partners, no direction known: Aurka [HINT, IntAct, Lit-BM-17, SPIKE; PMID 19111882, 23792191, 25175806, 27728805, 27837025, 36601802]; Fbxw7 [BioGRID, HINT, SPIKE; PMID 37461251, 19111882, 27837025, 35013218, 20399964]; Max [BioGRID, HINT, HPRD, IntAct, Lit-BM-17, SPIKE; PMID 24859015, 26062444, 10229200, 10597290, 18003922, 1935896, 2006410, 23792191, 25175806, 27728805, 17289033, 18488021, 20946988, 17145710]; Nmi [HINT, HPRD, Lit-BM-17, MPPI, SPIKE; PMID 10597290, 8668343, 9781816, 17145710]; Zbtb17 [HINT, IntAct; PMID 21123453, 26766587]